Organism: Poseidonibacter parvus LPB0137, genome GCF_001956695.1 (Campylobacterota); 6 of 37 orthologous groups of one pathway present.

- MltE, Lytic murein transglycosylase or regulatory protein (may contain LysM/invasin domain), includes type III secretion system proteins IagB/IpgF/YsaH (COG0741): LPB137_RS07360 (WP_076086439.1, 550 aa), LPB137_RS08845 (WP_076087170.1, 460 aa)
- SctL, Flagellar biosynthesis/Type III secretion system stator protein FliH/YscL/OrgB/HrpE, SctL family (COG1317): LPB137_RS11350 (WP_076088138.1, 222 aa)
- SctN, Flagellar biosynthesis/Type III secretion system ATPase FliI/YscN/InvC/EscN, SctN family (COG1157): LPB137_RS11235 (WP_076088088.1, 434 aa)
- SctQ, Flagellar biosynthesis/Type III secretion system protein FliN/YscQ/SpaO/HrcQ, SctQ family (COG1886): LPB137_RS11310 (WP_076088122.1, 290 aa), LPB137_RS11345 (WP_076088136.1, 95 aa)
- YlqH, Type III secretion system substrate exporter, FlhB-like (COG2257): LPB137_RS08730 (WP_228144710.1, 104 aa)
- YopM, Type III secretion system effector YopM, contains leucine-rich repeats (COG4886): LPB137_RS00150 (WP_076082738.1, 427 aa)
Not found in this genome: FlgN (COG3418), LcrH (COG6021), LcrQ (COG6030), SctA (COG6009), SctB (COG6010), SctD (COG6011), SctE (COG5613), SctF (COG6012), SctG (COG3126), SctI (COG6013), SctJ (COG4669), SctK (COG6014), SctO (COG6015), SctP (COG6016), SctR (COG4790), SctS (COG4794), SctT (COG4791), SctU (COG4792), SctV (COG4789), SctW (COG6017), SycN (COG6023), TyeA (COG6024), YopE (COG6025), YopH (COG5599), YopP (COG6026), YopR (COG6028), YopT (COG6029), YscB (COG6020), YscE (COG6019), YscG (COG6018), YscX (COG6022)

Pathway or system: Type III secretion system.
